Glutathione metabolism in Smithornis capensis

Class: Sulfur metabolism. Proteins placed by automatic annotation (unreviewed entries).

Member: gamma-glutamyltransferase (EC 2.3.2.2); glutathione gamma-glutamate hydrolase (EC 3.4.19.13). Genes: Ggt1 (SMICAP_R02875, A0A7K8QJE3)
  an N-terminal (5-L-glutamyl)-[peptide] + an alpha-amino acid = 5-L-glutamyl amino acid + an N-terminal L-alpha-aminoacyl-[peptide] [RHEA:23904]
  glutathione + H2O = L-cysteinylglycine + L-glutamate [RHEA:28807]
  an S-substituted glutathione + H2O = an S-substituted L-cysteinylglycine + L-glutamate [RHEA:59468]
Member: gamma-glutamyltransferase (EC 2.3.2.2); glutathione gamma-glutamate hydrolase (EC 3.4.19.13); leukotriene-C4 hydrolase (EC 3.4.19.14). Genes: Ggt5 (SMICAP_R00269, A0A7K8QM20)
  an N-terminal (5-L-glutamyl)-[peptide] + an alpha-amino acid = 5-L-glutamyl amino acid + an N-terminal L-alpha-aminoacyl-[peptide] [RHEA:23904]
  an S-substituted glutathione + H2O = an S-substituted L-cysteinylglycine + L-glutamate [RHEA:59468]
  glutathione + H2O = L-cysteinylglycine + L-glutamate [RHEA:28807]
  leukotriene C4 + H2O = leukotriene D4 + L-glutamate [RHEA:31563]
  S-[(2E,6E,10E)-geranylgeranyl]-L-glutathione + H2O = S-[(2E,6E,10E)-geranylgeranyl]-L-cysteinylglycine + L-glutamate [RHEA:65120]
Member: glutathione gamma-glutamate hydrolase (EC 3.4.19.13); gamma-glutamyltransferase (EC 2.3.2.2). Genes: Ggt7 (SMICAP_R00571, A0A7K8QVW6)
  glutathione + H2O = L-cysteinylglycine + L-glutamate [RHEA:28807]
  an N-terminal (5-L-glutamyl)-[peptide] + an alpha-amino acid = 5-L-glutamyl amino acid + an N-terminal L-alpha-aminoacyl-[peptide] [RHEA:23904]
  an S-substituted glutathione + H2O = an S-substituted L-cysteinylglycine + L-glutamate [RHEA:59468]
